Organism: Chitinophaga niabensis. Proteins placed by automatic annotation (unreviewed entries).

Sub-pathway: D-alanine from L-alanine
Step 1 of 1: alanine racemase (EC 5.1.1.1). Genes: SAMN04488055_3801 (A0A1N6JAY3)
  L-alanine = D-alanine [RHEA:20249]

Pathway: D-alanine biosynthesis (amino-acid biosynthesis) in Chitinophaga niabensis.
